Citric Acid Cycle in Pedosphaera parvula Ellin514
Subsystem of EMBL GEMs Pedosphaera parvula Ellin514, a genome-scale metabolic model of Pedosphaera parvula Ellin514. It holds 11 reactions and 16 genes.
The model file names no subsystems; reactions are grouped by the subsystem or pathway that their identifiers have in BiGG, VMH, KEGG or MetaCyc, so a group may be only a fragment of its pathway.

1. Oxoglutarate dehydrogenase (dihydrolipoamide S-succinyltransferase) (AKGDb), EC 2.3.1.61
   CoA + S Succinyldihydrolipoamide → Succinyl-CoA + Dihydrolipoamide  (cytosol)
   Genes: WP_007417158.1

2. Succinyl-CoA synthetase (ADP-forming) (SUCOAS), EC 6.2.1.5
   ATP + CoA + Succinate ⇌ ADP + Phosphate + Succinyl-CoA  (cytosol)
   Genes: WP_007415626.1 and WP_007415627.1

3. Fumarase (FUM), EC 4.2.1.2
   Fumarate + H2O ⇌ L-Malate  (cytosol)
   Genes: WP_007417051.1 or WP_040549812.1 or (WP_007413429.1 and WP_007413430.1)

4. Malate dehydrogenase (MDH), EC 1.1.1.37
   L-Malate + NAD+ ⇌ H+ + NADH + Oxaloacetate  (cytosol)
   Genes: WP_007417976.1

5. Citrate synthase (CS), EC 2.3.3.3
   Acetyl-CoA + H2O + Oxaloacetate → Citrate + CoA + H+  (cytosol)
   Genes: WP_007415625.1

6. Aconitase (ACONT), EC 4.2.1.3
   Citrate ⇌ Isocitrate  (cytosol)
   Genes: WP_007417109.1

7. Aconitase (half-reaction B, Isocitrate hydro-lyase) (ACONTb), EC 4.2.1.3
   Cis-Aconitate + H2O ⇌ Isocitrate  (cytosol)
   Genes: WP_007417109.1

8. Isocitrate dehydrogenase (NADP) (ICDHyr), EC 1.1.1.42
   Isocitrate + NADP+ ⇌ 2-Oxoglutarate + CO2 + NADPH  (cytosol)
   Genes: WP_040549074.1

9. 2-Oxogluterate dehydrogenase (AKGDH), EC 2.3.1.61
   2-Oxoglutarate + CoA + NAD+ → CO2 + NADH + Succinyl-CoA  (cytosol)
   Genes: (WP_007416091.1 and WP_007417157.1 and WP_007417158.1) or (WP_007417152.1 and WP_007417157.1 and WP_007417158.1) or (WP_007417157.1 and WP_007417158.1 and WP_007417159.1)

10. Aconitase (half-reaction A, Citrate hydro-lyase) (ACONTa), EC 4.2.1.3
   Citrate ⇌ Cis-Aconitate + H2O  (cytosol)
   Genes: WP_007417109.1

11. Succinate dehydrogenase (SUCD1), EC 1.3.5.1
   FADH2 + Fumarate → FAD + Succinate  (cytosol)
   Genes: WP_007413064.1

Genes: WP_007417109.1, WP_007417158.1, WP_007416091.1, WP_007417157.1, WP_007417152.1, WP_007417159.1, WP_007415625.1, WP_007417051.1, WP_040549812.1, WP_007413429.1, WP_007413430.1, WP_040549074.1, WP_007417976.1, WP_007413064.1, WP_007415626.1, WP_007415627.1